Propanoate metabolism - Mesoplasma florum W37
KEGG pathway mfw00640
Organism: Mesoplasma florum W37 (Prokaryotes > Bacteria > Mycoplasmatota > Mesoplasma)
Projected from a reference pathway through KEGG orthologs, so not all of it need apply to this organism.
Class: Metabolism > Carbohydrate metabolism

[Reactions]
  Propanoyl phosphate <=> Propanoyl-CoA. Propanoyl-CoA + Orthophosphate <=> Propanoyl phosphate + CoA (R00921, EC 2.3.1.8). Catalysed by phosphate acetyltransferase: mflW37_0460.
  Enzyme N6-(dihydrolipoyl)lysine => Enzyme N6-(lipoyl)lysine. Enzyme N6-(dihydrolipoyl)lysine + NAD+ <=> Enzyme N6-(lipoyl)lysine + NADH + H+ (R07618, EC 1.8.1.4). Catalysed by dihydrolipoyl dehydrogenase: mflW37_0450.
  Propanoate <=> Propanoyl phosphate. ATP + Propanoate <=> ADP + Propanoyl phosphate (R01353, EC 2.7.2.1). Catalysed by acetate kinase: mflW37_0470.
  2-Hydroxybutanoic acid <=> 2-Oxobutanoate. 2-Hydroxybutanoic acid + NAD+ <=> 2-Oxobutanoate + NADH + H+ (R01000, EC 1.1.1.27). Catalysed by L-lactate dehydrogenase: mflW37_6420.
